CMP-3-deoxy-D-manno-octulosonate biosynthesis in Desulfocurvibacter africanus subsp. africanus str. Walvis Bay

Class: Nucleotide-sugar biosynthesis. Proteins placed by automatic annotation (unreviewed entries).

Sub-pathway: CMP-3-deoxy-D-manno-octulosonate from 3-deoxy-D-manno-octulosonate and CTP
Step 1 of 1: 3-deoxy-manno-octulosonate cytidylyltransferase (EC 2.7.7.38). Genes: kdsB (Desaf_0139, F3YVA7)
  3-deoxy-alpha-D-manno-oct-2-ulosonate + CTP = CMP-3-deoxy-beta-D-manno-octulosonate + diphosphate [RHEA:23448]
